Asparagine biosynthesis

Organism: Brassica juncea
Source: Plant Reactome R-BJU-1119553; GO: obsolete L-asparagine biosynthetic process from oxaloacetate (GO:0019266)

Inferred computationally, by protein orthology, from the curated rice pathway; names of forms and residue numbers follow that pathway's proteins.

Parent pathway: Amino acid biosynthesis

Steps (the source gives no order):

1. Conversion of L-Glu to L-Asp
L-Glu + OA => L-Asp + 2OG
Compartment: plastid stroma
Catalyst: aspartate aminotransferase, L-aspartate:2-oxoglutarate transaminase activity (EC 2.6.1.1)
Where:
  L-Glu = L-glutamate(1-)
  OA = oxaloacetate(2-)
  L-Asp = L-aspartate(1-)
  2OG = 2-oxoglutarate(2-)
  aspartate aminotransferase = any of Homologues of aspartate aminotransferase, Homologues of aspartate transaminase
  Homologues of aspartate aminotransferase = any of BjuB05g26530S, BjuA10g17510S, BjuA02g35600S, BjuB02g35510S
  Homologues of aspartate transaminase = any of BjuB06g39650S, BjuB01g39880S, BjuB01g39860S, BjuA05g12200S, BjuA04g19680S
Follows, from another pathway: Asparaginase (in Asparagine degradation I)

2. Formation of L-Asn catalyzed by asparagine synthase
L-Gln + L-Asp + ATP + H2O => PPi + L-Glu + L-Asn + AMP
Compartment: cytosol
Catalyst: BjuA03g53880S, asparagine synthase (glutamine-hydrolyzing) activity (EC 6.3.5.4)
Where:
  L-Gln = L-glutamine zwitterion
  L-Asn = L-asparagine zwitterion
Follows, from another pathway: Aspartate aminotransferase (in Aspartate biosynthesis I)

3. Formation of L-Asn catalyzed by aspartate-ammonia ligase
L-Asp + NH3 + ATP => PPi + L-Asn + AMP
Compartment: cytosol
Catalyst: BjuA03g53880S, aspartate-ammonia ligase activity (EC 6.3.1.1)

Participating genes (10): BjuA02g35600S, BjuA03g53880S, BjuA04g19680S, BjuA05g12200S, BjuA10g17510S, BjuB01g39860S, BjuB01g39880S, BjuB02g35510S, BjuB05g26530S, BjuB06g39650S